FMN biosynthesis in Steccherinum ochraceum

Class: Cofactor biosynthesis. Proteins placed by automatic annotation (unreviewed entries).

Other members. Genes: FMN1 (EIP91_011126, A0A4R0RWT0)
